Organism: Synechocystis sp. PCC 6803

Inferred computationally, by protein orthology, from the curated rice pathway; names of forms and residue numbers follow that pathway's proteins.

Steps (the source gives no order):

(1) Methionine adenosyltransferase
Inputs: L-Met + ATP + H2O
Outputs: AdoMet + Pi + PPi
Compartment: cytosol
Enzyme or catalyst: metK, methionine adenosyltransferase activity (EC 2.5.1.6)
Where:
  L-Met = L-methionine zwitterion
  AdoMet = S-adenosyl-L-methionine zwitterion

(2) 5-methylthioribose-1-phosphate isomerase
Inputs: 5-methylthioribose-1-phosphate
Outputs: 5-methylthioribulose-1-phosphate
Compartment: cytosol
Enzyme or catalyst: mtnA, S-methyl-5-thioribose-1-phosphate isomerase activity (EC 5.3.1.23)
Where:
  5-methylthioribose-1-phosphate = S-methyl-5-thio-alpha-D-ribose 1-phosphate
  5-methylthioribulose-1-phosphate = S-methyl-5-thio-D-ribulose 1-phosphate

Members (2): metK, mtnA

Name of the pathway: Methionine salvage pathway
Plant Reactome R-SPC-1119624; GO: L-methionine salvage (GO:0071267)

Part of: Amino acid metabolism